MapMan bin: Phytohormone action > abscisic acid > biosynthesis > neoxanthin synthase (ABA4)
Species: Coffea canephora
Database: MapMan bin assignment (PLAZA 5.0)
Identifier: 11.1.1.2
Parent bin: Phytohormone action > abscisic acid > biosynthesis

Genes assigned to this bin (1):
- Cc07_g08830
